RNA processing > pre-RNA splicing > spliceosome-associated non-snRNP MOS4-associated complex (MAC) > associated components
Lotus japonicus, MapMan bin assignment (MapMan store resource 543)

Identifier: 16.1.3.2
Parent bin: RNA processing > pre-RNA splicing > spliceosome-associated non-snRNP MOS4-associated complex (MAC)
Child terms with annotated genes: RNA processing > pre-RNA splicing > spliceosome-associated non-snRNP MOS4-associated complex (MAC) > associated components > component MAC5 (1); RNA processing > pre-RNA splicing > spliceosome-associated non-snRNP MOS4-associated complex (MAC) > associated components > component Bud13 (1); RNA processing > pre-RNA splicing > spliceosome-associated non-snRNP MOS4-associated complex (MAC) > associated components > component Prp17 (1); RNA processing > pre-RNA splicing > spliceosome-associated non-snRNP MOS4-associated complex (MAC) > associated components > component CWC15 (2); RNA processing > pre-RNA splicing > spliceosome-associated non-snRNP MOS4-associated complex (MAC) > associated components > component SKIP/MAC6 (2); RNA processing > pre-RNA splicing > spliceosome-associated non-snRNP MOS4-associated complex (MAC) > associated components > component MAC7 (1); RNA processing > pre-RNA splicing > spliceosome-associated non-snRNP MOS4-associated complex (MAC) > associated components > component ISY1/MAC8 (1); RNA processing > pre-RNA splicing > spliceosome-associated non-snRNP MOS4-associated complex (MAC) > associated components > component SYF1/MAC9 (1); RNA processing > pre-RNA splicing > spliceosome-associated non-snRNP MOS4-associated complex (MAC) > associated components > component CRN/MAC10 (2); RNA processing > pre-RNA splicing > spliceosome-associated non-snRNP MOS4-associated complex (MAC) > associated components > component SYF2 (1); RNA processing > pre-RNA splicing > spliceosome-associated non-snRNP MOS4-associated complex (MAC) > associated components > component MOS2 (1); RNA processing > pre-RNA splicing > spliceosome-associated non-snRNP MOS4-associated complex (MAC) > associated components > component Bud31 (2)

RNA processing > pre-RNA splicing > spliceosome-associated non-snRNP MOS4-associated complex (MAC) > associated components > component MAC5 (1):
lotjagi6g1v0192500

RNA processing > pre-RNA splicing > spliceosome-associated non-snRNP MOS4-associated complex (MAC) > associated components > component Bud13 (1):
- lotjagi3g1v0383500

RNA processing > pre-RNA splicing > spliceosome-associated non-snRNP MOS4-associated complex (MAC) > associated components > component Prp17 (1):
- lotjagi5g1v0161000

RNA processing > pre-RNA splicing > spliceosome-associated non-snRNP MOS4-associated complex (MAC) > associated components > component CWC15 (2):
lotjagi1g1v0275500, lotjagi4g1v0203400

RNA processing > pre-RNA splicing > spliceosome-associated non-snRNP MOS4-associated complex (MAC) > associated components > component SKIP/MAC6 (2):
- lotjagi3g1v0529900
- lotjagi3g1v0549500

RNA processing > pre-RNA splicing > spliceosome-associated non-snRNP MOS4-associated complex (MAC) > associated components > component MAC7 (1):
lotjagi2g1v0024500

RNA processing > pre-RNA splicing > spliceosome-associated non-snRNP MOS4-associated complex (MAC) > associated components > component ISY1/MAC8 (1):
- lotjagi3g1v0043900

RNA processing > pre-RNA splicing > spliceosome-associated non-snRNP MOS4-associated complex (MAC) > associated components > component SYF1/MAC9 (1):
- lotjagi6g1v0338100

RNA processing > pre-RNA splicing > spliceosome-associated non-snRNP MOS4-associated complex (MAC) > associated components > component CRN/MAC10 (2):
lotjagi1g1v0041400, lotjagi1g1v0723300

RNA processing > pre-RNA splicing > spliceosome-associated non-snRNP MOS4-associated complex (MAC) > associated components > component SYF2 (1):
- lotjagi5g1v0348600

RNA processing > pre-RNA splicing > spliceosome-associated non-snRNP MOS4-associated complex (MAC) > associated components > component MOS2 (1):
- lotjagi2g1v0021800

RNA processing > pre-RNA splicing > spliceosome-associated non-snRNP MOS4-associated complex (MAC) > associated components > component Bud31 (2):
lotjagi4g1v0371200, lotjagi5g1v0049100
